Galactose metabolism in Streptomyces albus subsp albus NRRL F 4971
Subsystem of EMBL GEMs Streptomyces albus subsp albus NRRL F 4971, a genome-scale metabolic model of Streptomyces albus subsp albus NRRL F 4971. It holds 4 reactions and 2 genes.
The model file names no subsystems; reactions are grouped by the subsystem or pathway that their identifiers have in BiGG, VMH, KEGG or MetaCyc, so a group may be only a fragment of its pathway.

1. Galactose 1 phosphate uridylyltransferase, EC 2.7.7.64
   Alpha-D-Galactose 1-phosphate + H+ + UTP <=> Diphosphate + UDPgalactose  (cytosol)
   Genes: WP_030544097.1

2. Raffinose galactohydrolase, EC 3.2.1.22
   H2O + Raffinose => D-Galactose + Sucrose  (cytosol)
   Genes: WP_051722639.1

3. Beta-glucuronidase (tryptophanyl)
   H2O + Tryptophanyl-beta-D-glucuronide => D-Glucuronate + H+ + L-Tryptophan  (cytosol)

4. Glucuronosyltransferase (tryptophanyl)
   L-Tryptophan + UDP-D-glucuronate <=> UDP + Tryptophanyl-beta-D-glucuronide  (cytosol)